# AGL12 targets

Organism: Arabidopsis thaliana
Source: PlantRegMap

Targets from ChIP-seq or literature (3):
LFY, AGL20, FT

Transcription factor gene: AT1G71692
